Organism: Planktothrix agardhii NIVA-CYA 126/8. Proteins placed by automatic annotation (unreviewed entries).

Sub-pathway: L-tryptophan from chorismate
Step 1 of 5: anthranilate synthase (EC 4.1.3.27). Genes: trpE (A19Y_2970, A0A073CIV9)
  chorismate + L-glutamine = anthranilate + pyruvate + L-glutamate + H(+) [RHEA:21732]
Step 2 of 5: anthranilate phosphoribosyltransferase (EC 2.4.2.18). Genes: trpD (A19Y_1445, A0A073CFN6)
  N-(5-phospho-beta-D-ribosyl)anthranilate + diphosphate = 5-phospho-alpha-D-ribose 1-diphosphate + anthranilate [RHEA:11768]
Step 3 of 5: phosphoribosylanthranilate isomerase (EC 5.3.1.24). Genes: trpF (A19Y_4667, A0A073CMZ2)
  N-(5-phospho-beta-D-ribosyl)anthranilate = 1-(2-carboxyphenylamino)-1-deoxy-D-ribulose 5-phosphate [RHEA:21540]
Step 4 of 5: indole-3-glycerol-phosphate synthase (EC 4.1.1.48). Genes: trpC (A19Y_2446, A0A073CTN7)
  1-(2-carboxyphenylamino)-1-deoxy-D-ribulose 5-phosphate + H(+) = (1S,2R)-1-C-(indol-3-yl)glycerol 3-phosphate + CO2 + H2O [RHEA:23476]
Step 5 of 5: tryptophan synthase (EC 4.2.1.20). Genes: trpB (A19Y_1538, A0A073CF68), trpA (A19Y_4469, A0A073CLT7)
  (1S,2R)-1-C-(indol-3-yl)glycerol 3-phosphate + L-serine = D-glyceraldehyde 3-phosphate + L-tryptophan + H2O [RHEA:10532]

Pathway: L-tryptophan biosynthesis (amino-acid biosynthesis) in Planktothrix agardhii NIVA-CYA 126/8.
